# Ribose Degradation (SMP0335271, PW341006)

Organism: Providencia stuartii ATCC 25827
Category: Metabolite Pathway / Metabolic
Propagated by homology from SMP0002114

## Reactions among these elements
1. β-D-ribofuranose <=> D-Ribose
2. D-Ribose + Adenosine triphosphate => D-Ribose 5-phosphate + Adenosine diphosphate; catalysed by Ribokinase, ribokinase

## Proteins
D-ribose pyranase; Ribokinase

## Genes in the diagram
rbsD, rbsK, PROSTU_01831, PROSTU_02348, PROSTU_01830

## Compounds and other labels in the diagram
Adenosine diphosphate; Adenosine triphosphate; Amino acid; D-Ribose; D-Ribose 5-phosphate; Hydrogen Ion; Phosphate; Protein; Water; β-D-ribofuranose; β-D-Ribopyranose

## Description
Escherichia coli can utilize the monosaccharide D-ribose as the sole source of carbon and energy for the cell. A high-affinity ABC transport system transports D-ribose into the cell as unphosphorylated beta-D-ribopyranose. Ribose pyranase converts between the furanose and pyranose forms of beta-D-ribose. D-ribofuranose converts between the alpha and beta anomers quickly and spontaneously. Ribokinase converts D-ribose to the pentose phosphate pathway intermediate, D-ribose 5-phosphate, which can enter the central metabolism pathways to meet the cells needs.